7,8-dihydroneopterin triphosphate biosynthesis in Demequina mangrovi

Class: Cofactor biosynthesis. Proteins placed by automatic annotation (unreviewed entries).

Sub-pathway: 7,8-dihydroneopterin triphosphate from GTP
Step 1 of 1: GTP cyclohydrolase I (EC 3.5.4.16). Genes: folE (SAMN05421637_1696, A0A1H6YQI6)
  GTP + H2O = 7,8-dihydroneopterin 3'-triphosphate + formate + H(+) [RHEA:17473]
